Protein lipoylation via endogenous pathway in Alkalispirochaeta americana

Class: Protein modification. Proteins placed by automatic annotation (unreviewed entries).

Sub-pathway: protein N(6)-(lipoyl)lysine from octanoyl-[acyl-carrier-protein]
Step 1 of 2: lipoyl(octanoyl) transferase (EC 2.3.1.181). Genes: lipB (SAMN05920897_11184, A0A1N6U2R0)
  octanoyl-[ACP] + L-lysyl-[protein] = N(6)-octanoyl-L-lysyl-[protein] + holo-[ACP] + H(+) [RHEA:17665]
Step 2 of 2: lipoyl synthase (EC 2.8.1.8). Genes: lipA (SAMN05920897_10262, A0A1N6P0N7)
  [[Fe-S] cluster scaffold protein carrying a second [4Fe-4S](2+) cluster] + N(6)-octanoyl-L-lysyl-[protein] + 2 oxidized [2Fe-2S]-[ferredoxin] + 2 S-adenosyl-L-methionine + 4 H(+) = [[Fe-S] cluster scaffold protein] + N(6)-[(R)-dihydrolipoyl]-L-lysyl-[protein] + 4 Fe(3+) + 2 hydrogen sulfide + 2 5'-deoxyadenosine + 2 L-methionine + 2 reduced [2Fe-2S]-[ferredoxin] [RHEA:16585]
